# Fluorobenzoate degradation - Pseudomonas tensinigenes
KEGG pathway ptz00364
Organism: Pseudomonas tensinigenes (Prokaryotes > Bacteria > other Gammaproteobacteria > Pseudomonas)
The steps and any description are KEGG's general ones. This genome's genes are matched to them by orthology.
Class: Metabolism > Xenobiotics biodegradation and metabolism

Reactions:
  2-Fluorobenzoate => 2-Fluorocyclohexadiene-cis,cis-1,2-diol-1-carboxylate. 2-Fluorobenzoate + NADH + H+ + Oxygen <=> 2-Fluorocyclohexadiene-cis,cis-1,2-diol-1-carboxylate + NAD+ (R08100, EC 1.14.12.10). Catalysed by benzoate/toluate 1,2-dioxygenase subunit alpha: benA (HU718_017535); benzoate/toluate 1,2-dioxygenase subunit beta: benB (HU718_017530); benzoate/toluate 1,2-dioxygenase reductase component: HU718_017525.
  2-Fluorobenzoate => 6-Fluorocyclohexadiene-cis,cis-1,2-diol-1-carboxylate. 2-Fluorobenzoate + NADH + H+ + Oxygen <=> 6-Fluorocyclohexadiene-cis,cis-1,2-diol-1-carboxylate + NAD+ (R08101, EC 1.14.12.10). Catalysed by benzoate/toluate 1,2-dioxygenase subunit alpha: benA; benzoate/toluate 1,2-dioxygenase subunit beta: benB; benzoate/toluate 1,2-dioxygenase reductase component: HU718_017525.
  3-Fluorocatechol => 2-Fluoro-cis,cis-muconate. 3-Fluorocatechol + Oxygen <=> 2-Fluoro-cis,cis-muconate (R08114, EC 1.13.11.1). Catalysed by catechol 1,2-dioxygenase: catA (HU718_017505).
  4-Fluorocatechol => 3-Fluoro-cis,cis-muconate. 4-Fluorocatechol + Oxygen <=> 3-Fluoro-cis,cis-muconate (R08115, EC 1.13.11.1). Catalysed by catechol 1,2-dioxygenase: catA.
  3-Fluoro-cis,cis-muconate <=> 4-Fluoromuconolactone (R08116, EC 5.5.1.1). Catalysed by muconate cycloisomerase: HU718_017515.
  3-Fluorobenzoate => 3-Fluorocyclohexadiene-cis,cis-1,2-diol-1-carboxylate. 3-Fluorobenzoate + NADH + Oxygen + H+ <=> 3-Fluorocyclohexadiene-cis,cis-1,2-diol-1-carboxylate + NAD+ (R08108, EC 1.14.12.10). Catalysed by benzoate/toluate 1,2-dioxygenase subunit alpha: benA; benzoate/toluate 1,2-dioxygenase subunit beta: benB; benzoate/toluate 1,2-dioxygenase reductase component: HU718_017525.
  3-Fluorocyclohexadiene-cis,cis-1,2-diol-1-carboxylate => 3-Fluorocatechol. 3-Fluorocyclohexadiene-cis,cis-1,2-diol-1-carboxylate + NAD+ <=> 3-Fluorocatechol + NADH + CO2 + H+ (R08111, EC 1.3.1.25). Catalysed by dihydroxycyclohexadiene carboxylate dehydrogenase: HU718_017520.
  3-Fluorobenzoate => 5-Fluorocyclohexadiene-cis,cis-1,2-diol-1-carboxylate. 3-Fluorobenzoate + NADH + H+ + Oxygen <=> 5-Fluorocyclohexadiene-cis,cis-1,2-diol-1-carboxylate + NAD+ (R08109, EC 1.14.12.10). Catalysed by benzoate/toluate 1,2-dioxygenase subunit alpha: benA; benzoate/toluate 1,2-dioxygenase subunit beta: benB; benzoate/toluate 1,2-dioxygenase reductase component: HU718_017525.
  5-Fluorocyclohexadiene-cis,cis-1,2-diol-1-carboxylate => 4-Fluorocatechol. 5-Fluorocyclohexadiene-cis,cis-1,2-diol-1-carboxylate + NAD+ <=> 4-Fluorocatechol + NADH + CO2 + H+ (R08112, EC 1.3.1.25). Catalysed by dihydroxycyclohexadiene carboxylate dehydrogenase: HU718_017520.
  4-Fluorobenzoate => 4-Fluorocyclohexadiene-cis,cis-1,2-diol-1-carboxylate. 4-Fluorobenzoate + NADH + H+ + Oxygen <=> 4-Fluorocyclohexadiene-cis,cis-1,2-diol-1-carboxylate + NAD+ (R08110, EC 1.14.12.10). Catalysed by benzoate/toluate 1,2-dioxygenase subunit alpha: benA; benzoate/toluate 1,2-dioxygenase subunit beta: benB; benzoate/toluate 1,2-dioxygenase reductase component: HU718_017525.
  4-Fluorocyclohexadiene-cis,cis-1,2-diol-1-carboxylate => 4-Fluorocatechol. 4-Fluorocyclohexadiene-cis,cis-1,2-diol-1-carboxylate + NAD+ <=> 4-Fluorocatechol + NADH + CO2 + H+ (R08113, EC 1.3.1.25). Catalysed by dihydroxycyclohexadiene carboxylate dehydrogenase: HU718_017520.
